Tesk1
Organism: Rattus norvegicus (translated from human by orthology)
Evidence: text mining, prediction, high-throughput screens or automatic expansion of pathway diagrams; not curated as such by hand
Identifier: Q63572
Protein name: Dual specificity testis-specific protein kinase 1

Text-mined or predicted regulation:
1. Gsk3b acts on Tesk1 [NetworKIN; PMID 17570479]
2. Crem induces transcription of Tesk1 [ExTRI; PMID 9469938]
3. Transcription factors without a cited paper, each regulates transcription of Tesk1: A0A8I5ZMQ8, Egr1, Ets1, Fos, Foxp1, Hnf4a, Tfap2c [PAZAR, DoRothEA confidence D]